Propanoate metabolism in Cedecea davisae DSM 4568
Subsystem of AGORA2 Cedecea davisae DSM 4568, a genome-scale metabolic model of Cedecea davisae DSM 4568, version 2.01. It holds 13 reactions and 16 genes.

1. 2-Hydroxybutyrate:NAD+ Oxidoreductase, EC 1.1.1.27
   2-Hydroxybutyrate + NAD+ <-> 2-Oxobutanoate + H+ + NADH  (cytosol)
   Genes: g.32230.CDS.666

2. 2-Oxobutanoate formate lyase, EC 2.3.1.54
   2-Oxobutanoate + CoA -> Formate + Propanoyl-CoA  (cytosol)
   Genes: g.32230.CDS.1998 or g.32230.CDS.3500 or g.32230.CDS.2788 or g.32230.CDS.3998

3. 2-Methylcitrate Synthase, EC 2.3.3.5
   H2O + Oxaloacetate + Propanoyl-CoA -> 2-methylcitrate(3-) + CoA + H+  (cytosol)
   Genes: g.32230.CDS.189

4. 2-methylcitrate dehydratase, EC 4.2.1.79
   2-methylcitrate(3-) -> (Z)-but-2-ene-1,2,3-tricarboxylate + H2O  (cytosol)
   Genes: g.32230.CDS.724

5. 2-Methylisocitrate Dehydratase, EC 4.2.1.99
   (Z)-but-2-ene-1,2,3-tricarboxylate + H2O <-> (2S,3R)-3-hydroxybutane-1,2,3-tricarboxylate  (cytosol)
   Genes: g.32230.CDS.981

6. Phosphate acetyltransferase, EC 2.3.1.8
   phosphate + Propanoyl-CoA -> CoA + Propanoyl phosphate  (cytosol)
   Genes: g.32230.CDS.2315

7. Propionate kinase, EC 2.7.2.1
   ADP + Propanoyl phosphate <-> ATP + Propionate  (cytosol)
   Genes: g.32230.CDS.3652 or g.32230.CDS.2455

8. Acetate Coenzyme A Ligase (ADP-Forming), EC 6.2.1.13
   ATP + CoA + Propionate -> ADP + phosphate + Propanoyl-CoA  (cytosol)
   Genes: unknown gene and g.32230.CDS.62

9. S 2 Methyl 3 oxopropanoyl CoA pyruvate carboxyltransferase
   (S)-methylmalonyl-CoA(5-) + Pyruvate <-> Oxaloacetate + Propanoyl-CoA  (cytosol)
   Genes: g.32230.CDS.3001

10. Malonyl CoA pyruvate carboxytransferase
   Malonyl-CoA + Pyruvate <-> Acetyl-CoA + Oxaloacetate  (cytosol)
   Genes: g.32230.CDS.3001

11. 3-Hydroxypropionate Dehydrogenase, EC 1.1.1.59
   3-hydroxypropionate + NAD+ <-> H+ + 3-oxopropanoate + NADH  (cytosol)
   Genes: g.32230.CDS.2237

12. 3-Oxopropanoate:NADP+ oxidoreductase (decarboxylating, CoA-acetylating)
   CoA + 3-oxopropanoate + NADP+ <-> H+ + Malonyl-CoA + NADPH  (cytosol)
   Genes: g.32230.CDS.4308

13. Acetoacetyl Coenzyme A:Acetate Coa-Transferase, EC 6.2.1.16
   Acetoacetate + ATP + CoA -> Acetoacetyl-CoA + AMP + Diphosphate  (cytosol)
   Genes: g.32230.CDS.2527 and unknown gene